# Citrate cycle (TCA cycle) - Methanocella conradii
KEGG pathway mez00020
Organism: Methanocella conradii (Prokaryotes > Archaea > Methanobacteriota > Methanocella)
The steps and any description are KEGG's general ones. This genome's genes are matched to them by orthology.
Class: Metabolism > Carbohydrate metabolism

The citrate cycle (TCA cycle, Krebs cycle) is an important aerobic pathway for the final steps of the oxidation of carbohydrates and fatty acids. The cycle starts with acetyl-CoA, the activated form of acetate, derived from glycolysis and pyruvate oxidation for carbohydrates and from beta oxidation of fatty acids. The two-carbon acetyl group in acetyl-CoA is transferred to the four-carbon compound of oxaloacetate to form the six-carbon compound of citrate. In a series of reactions two carbons in citrate are oxidized to CO2 and the reaction pathway supplies NADH for use in the oxidative phosphorylation and other metabolic processes. The pathway also supplies important precursor metabolites including 2-oxoglutarate. At the end of the cycle the remaining four-carbon part is transformed back to oxaloacetate. According to the genome sequence data, many organisms seem to lack genes for the full cycle, but contain genes for specific segments.

Pyruvate oxidation, pyruvate => acetyl-CoA (module M00307, complete in this genome):
Step 1: Pyruvate + Thiamin diphosphate => 2-(alpha-Hydroxyethyl)thiamine diphosphate. Pyruvate + Thiamin diphosphate <=> 2-(alpha-Hydroxyethyl)thiamine diphosphate + CO2 (R00014, EC 1.2.4.1). Catalysed by pyruvate dehydrogenase E1 component subunit alpha: pdhA (Mtc_1890); pyruvate dehydrogenase E1 component subunit beta: pdhB (Mtc_1891).
Step 2: 2-(alpha-Hydroxyethyl)thiamine diphosphate + Enzyme N6-(lipoyl)lysine <=> [Dihydrolipoyllysine-residue acetyltransferase] S-acetyldihydrolipoyllysine + Thiamin diphosphate (R03270, EC 1.2.4.1). Catalysed by pyruvate dehydrogenase E1 component subunit alpha: pdhA; pyruvate dehydrogenase E1 component subunit beta: pdhB.
Step 3: [Dihydrolipoyllysine-residue acetyltransferase] S-acetyldihydrolipoyllysine <=> Acetyl-CoA + Enzyme N6-(dihydrolipoyl)lysine. Acetyl-CoA + Enzyme N6-(dihydrolipoyl)lysine <=> CoA + [Dihydrolipoyllysine-residue acetyltransferase] S-acetyldihydrolipoyllysine (R02569, EC 2.3.1.12). Catalysed by pyruvate dehydrogenase E2 component (dihydrolipoyllysine-residue acetyltransferase): pdhC (Mtc_1892).
Alternative to steps 1-3: Pyruvate => Acetyl-CoA. Pyruvate + CoA + NAD+ <=> Acetyl-CoA + CO2 + NADH + H+ (R00209, EC 1.2.1.104). Catalysed by pyruvate dehydrogenase E1 component subunit alpha: pdhA; pyruvate dehydrogenase E1 component subunit beta: pdhB; dihydrolipoyl dehydrogenase: pdhD (Mtc_1893); pyruvate dehydrogenase E2 component (dihydrolipoyllysine-residue acetyltransferase): pdhC. Alternatively: 2 Reduced ferredoxin + Acetyl-CoA + CO2 + 2 H+ <=> 2 Oxidized ferredoxin + Pyruvate + CoA (R01196, EC 1.2.7.1). Catalysed by pyruvate ferredoxin oxidoreductase alpha subunit: porA-1 (Mtc_0842), porA-2 (Mtc_1765); pyruvate ferredoxin oxidoreductase beta subunit: porB-1 (Mtc_0843), porB-2 (Mtc_1766); pyruvate ferredoxin oxidoreductase delta subunit: porD-1 (Mtc_0841), porD-2 (Mtc_1763); pyruvate ferredoxin oxidoreductase gamma subunit: porC-1 (Mtc_0840), porC-2 (Mtc_1764).
Step 4: Enzyme N6-(dihydrolipoyl)lysine <=> Enzyme N6-(lipoyl)lysine. Enzyme N6-(dihydrolipoyl)lysine + NAD+ <=> Enzyme N6-(lipoyl)lysine + NADH + H+ (R07618, EC 1.8.1.4). Catalysed by dihydrolipoyl dehydrogenase: pdhD.

Citrate cycle, first carbon oxidation, oxaloacetate => 2-oxoglutarate (module M00010, partly present):
Step 1: Oxaloacetate + Acetyl-CoA <=> Citrate. Citrate + CoA <=> Acetyl-CoA + H2O + Oxaloacetate (R00351, EC 2.3.3.3). Catalysed by citrate (Re)-synthase: Mtc_1389.
Step 2: Citrate <=> Isocitrate. Reaction R01325 then R01900 or R01324. No gene is listed for this step.
Step 3: Isocitrate <=> 2-Oxoglutarate. Isocitrate + NAD+ <=> 2-Oxoglutarate + CO2 + NADH + H+ (R00709, EC 1.1.1.41). Catalysed by isocitrate dehydrogenase (NAD+): icd (Mtc_1353).

Further reactions:
Fumarate <=> (S)-Malate. (S)-Malate <=> Fumarate + H2O (R01082, EC 4.2.1.2). Catalysed by fumarate hydratase subunit alpha: fumA (Mtc_0900); fumarate hydratase subunit beta: fumB (Mtc_0899).
Pyruvate => Oxaloacetate. ATP + Pyruvate + HCO3- <=> ADP + Orthophosphate + Oxaloacetate (R00344, EC 6.4.1.1). Catalysed by pyruvate carboxylase subunit B: pycB (Mtc_0757).

Compounds on the reference map, across all species:
Pyruvate; Acetyl-CoA; 2-Oxoglutarate; Oxaloacetate; Succinate; Thiamin diphosphate; Phosphoenolpyruvate; Succinyl-CoA; Fumarate; (S)-Malate; Citrate; Isocitrate; cis-Aconitate; 2-(alpha-Hydroxyethyl)thiamine diphosphate; Oxalosuccinate; 3-Carboxy-1-hydroxypropyl-ThPP; Enzyme N6-(lipoyl)lysine; Enzyme N6-(dihydrolipoyl)lysine; [Dihydrolipoyllysine-residue succinyltransferase] S-succinyldihydrolipoyllysine; [Dihydrolipoyllysine-residue acetyltransferase] S-acetyldihydrolipoyllysine

Modules complete in this genome:
Pyruvate oxidation, pyruvate => acetyl-CoA (M00307)

Related pathways:
Glycolysis / Gluconeogenesis; Fatty acid degradation; Oxidative phosphorylation; Arginine biosynthesis; Alanine, aspartate and glutamate metabolism; Valine, leucine and isoleucine degradation; Tyrosine metabolism; D-Amino acid metabolism; Glyoxylate and dicarboxylate metabolism
